N(7)-methylguanine-tRNA biosynthesis in Mesonia hippocampi

Class: tRNA modification. Proteins placed by automatic annotation (unreviewed entries).

Member: tRNA (guanine(46)-N(7))-methyltransferase (EC 2.1.1.33). Genes: trmB (GGR32_001737, A0A840EM33)
  guanosine(46) in tRNA + S-adenosyl-L-methionine = N(7)-methylguanosine(46) in tRNA + S-adenosyl-L-homocysteine [RHEA:42708]
